UMP biosynthesis via de novo pathway in Trichinella papuae

Class: Pyrimidine metabolism. Proteins placed by automatic annotation (unreviewed entries).

Other members. Genes: UMPS (T10_13510, A0A0V1M4G7)
